L-cysteine biosynthesis in Pectinatus cerevisiiphilus

Class: Amino-acid biosynthesis. Proteins placed by automatic annotation (unreviewed entries).

Sub-pathway: L-cysteine from L-serine
Step 1 of 2: serine O-acetyltransferase (EC 2.3.1.30). Genes: EDC37_11542 (A0A4R3K423)
  L-serine + acetyl-CoA = O-acetyl-L-serine + CoA [RHEA:24560]
Step 2 of 2: cysteine synthase (EC 2.5.1.47). Genes: EDC37_10595 (A0A4R3KAK0)
  O-acetyl-L-serine + hydrogen sulfide = L-cysteine + acetate [RHEA:14829]
